Organism: Amnimonas aquatica. Proteins placed by automatic annotation (unreviewed entries).

Member: 3-hydroxyisobutyrate dehydrogenase (EC 1.1.1.31). Genes: mmsB (C5O18_04130, A0A2P6ATD6)
  3-hydroxy-2-methylpropanoate + NAD(+) = 2-methyl-3-oxopropanoate + NADH + H(+) [RHEA:17681]

Pathway: L-valine degradation (amino-acid degradation) in Amnimonas aquatica.
